Organism: Amylolactobacillus amylotrophicus DSM 20534. Proteins placed by automatic annotation (unreviewed entries).

Sub-pathway: GMP from guanine
Step 1 of 1: hypoxanthine phosphoribosyltransferase (EC 2.4.2.8). Genes: FC62_GL000562 (A0A0R1GX84)
  GMP + diphosphate = guanine + 5-phospho-alpha-D-ribose 1-diphosphate [RHEA:25424]
  IMP + diphosphate = hypoxanthine + 5-phospho-alpha-D-ribose 1-diphosphate [RHEA:17973]

Pathway: GMP biosynthesis via salvage pathway (purine metabolism) in Amylolactobacillus amylotrophicus DSM 20534.
